Tetrahydrofolate biosynthesis in Shewanella halifaxensis HAW-EB4

Class: Cofactor biosynthesis. Proteins placed by automatic annotation (unreviewed entries).

Sub-pathway: 2-amino-4-hydroxy-6-hydroxymethyl-7,8-dihydropteridine diphosphate from 7,8-dihydroneopterin triphosphate
Step 3 of 4: dihydroneopterin aldolase (EC 4.1.2.25); 7,8-dihydroneopterin epimerase (EC 5.1.99.8). Genes: Shal_1011 (B0TIP0)
  7,8-dihydroneopterin = 6-hydroxymethyl-7,8-dihydropterin + glycolaldehyde [RHEA:10540]
  7,8-dihydroneopterin = 7,8-dihydromonapterin [RHEA:45328]

Sub-pathway: 7,8-dihydrofolate from 2-amino-4-hydroxy-6-hydroxymethyl-7,8-dihydropteridine diphosphate and 4-aminobenzoate
Step 2 of 2: tetrahydrofolate synthase (EC 6.3.2.17); dihydrofolate synthase (EC 6.3.2.12). Genes: Shal_2640 (B0TKZ3)
  (6S)-5,6,7,8-tetrahydrofolyl-(gamma-L-Glu)(n) + L-glutamate + ATP = (6S)-5,6,7,8-tetrahydrofolyl-(gamma-L-Glu)(n+1) + ADP + phosphate + H(+) [RHEA:10580]
  7,8-dihydropteroate + L-glutamate + ATP = 7,8-dihydrofolate + ADP + phosphate + H(+) [RHEA:23584]
  (6R)-5,10-methylenetetrahydrofolyl-(gamma-L-Glu)(n) + L-glutamate + ATP = (6R)-5,10-methylenetetrahydrofolyl-(gamma-L-Glu)(n+1) + ADP + phosphate + H(+) [RHEA:51912]
  10-formyltetrahydrofolyl-(gamma-L-Glu)(n) + L-glutamate + ATP = 10-formyltetrahydrofolyl-(gamma-L-Glu)(n+1) + ADP + phosphate + H(+) [RHEA:51904]

Sub-pathway: 5,6,7,8-tetrahydrofolate from 7,8-dihydrofolate
Step 1 of 1: dihydrofolate reductase (EC 1.5.1.3). Genes: Shal_0910 (B0TUI5)
  (6S)-5,6,7,8-tetrahydrofolate + NADP(+) = 7,8-dihydrofolate + NADPH + H(+) [RHEA:15009]

Not placed at a step:
Other members. Genes: Shal_1012 (B0TIP1), Shal_0751 (B0TTI3)
